Pathway: Viral life cycle - HIV-1 - Pseudotamlana carrageenivorans
KEGG pathway taj03250
Organism: Pseudotamlana carrageenivorans (Prokaryotes > Bacteria > Bacteroidota > Pseudotamlana)
Projected from a reference pathway through KEGG orthologs, so not all of it need apply to this organism.
Class: Genetic Information Processing > Information processing in viruses

## Genes
C1A40_00735: peptidylprolyl isomerase [K03767; EC 5.2.1.8]
C1A40_02750: peptidylprolyl isomerase [K03767; EC 5.2.1.8]
C1A40_03425: peptidylprolyl isomerase [K03767; EC 5.2.1.8]
